A KEGG organism pathway
Organism: Lachnoclostridium phytofermentans (Prokaryotes > Bacteria > Clostridia > Lachnoclostridium)
Projected from a reference pathway through KEGG orthologs, so not all of it need apply to this organism.

## Reactions
* GTP => Formamidopyrimidine nucleoside triphosphate. GTP + H2O <=> Formamidopyrimidine nucleoside triphosphate (R00428, EC 3.5.4.16). Catalysed by GTP cyclohydrolase IA: Cphy_2334.
* Formamidopyrimidine nucleoside triphosphate => 2,5-Diaminopyrimidine nucleoside triphosphate. Formamidopyrimidine nucleoside triphosphate + H2O <=> 2,5-Diaminopyrimidine nucleoside triphosphate + Formate (R05046, EC 3.5.4.16). Catalysed by GTP cyclohydrolase IA: Cphy_2334.
* 2,5-Diaminopyrimidine nucleoside triphosphate <=> 2,5-Diamino-6-(5'-triphosphoryl-3',4'-trihydroxy-2'-oxopentyl)-amino-4-oxopyrimidine (R05048, EC 3.5.4.16). Catalysed by GTP cyclohydrolase IA: Cphy_2334.
* 2,5-Diamino-6-(5'-triphosphoryl-3',4'-trihydroxy-2'-oxopentyl)-amino-4-oxopyrimidine => 7,8-Dihydroneopterin 3'-triphosphate. 7,8-Dihydroneopterin 3'-triphosphate + H2O <=> 2,5-Diamino-6-(5'-triphosphoryl-3',4'-trihydroxy-2'-oxopentyl)-amino-4-oxopyrimidine (R04639, EC 3.5.4.16). Catalysed by GTP cyclohydrolase IA: Cphy_2334.
* Dihydropteroate => Dihydrofolate. ATP + Dihydropteroate + L-Glutamate <=> ADP + Orthophosphate + Dihydrofolate (R02237, EC 6.3.2.12, 6.3.2.17). Catalysed by dihydrofolate synthase / folylpolyglutamate synthase: Cphy_2764.
* GTP => (8S)-3',8-Cyclo-7,8-dihydroguanosine 5'-triphosphate. GTP + S-Adenosyl-L-methionine + Reduced acceptor <=> (8S)-3',8-Cyclo-7,8-dihydroguanosine 5'-triphosphate + 5'-Deoxyadenosine + L-Methionine + Acceptor (R09394, EC 4.1.99.22). Catalysed by GTP 3',8-cyclase: Cphy_1480.
* (8S)-3',8-Cyclo-7,8-dihydroguanosine 5'-triphosphate => Precursor Z. (8S)-3',8-Cyclo-7,8-dihydroguanosine 5'-triphosphate + H2O <=> Precursor Z + Diphosphate (R11372, EC 4.6.1.17). Catalysed by cyclic pyranopterin monophosphate synthase: Cphy_1479.
* Molybdopterin => Adenylated molybdopterin. ATP + Molybdopterin <=> Diphosphate + Adenylated molybdopterin (R09726, EC 2.7.7.75). Catalysed by molybdopterin adenylyltransferase: Cphy_1481.
* 4-(beta-D-Ribofuranosyl)aniline 5'-phosphate + 6-Hydroxymethyl-7,8-dihydropterin diphosphate => N-[(7,8-Dihydropterin-6-yl)methyl]-4-(beta-D-ribofuranosyl)aniline 5'-phosphate. 6-Hydroxymethyl-7,8-dihydropterin diphosphate + 4-(beta-D-Ribofuranosyl)aniline 5'-phosphate <=> N-[(7,8-Dihydropterin-6-yl)methyl]-4-(beta-D-ribofuranosyl)aniline 5'-phosphate + Diphosphate (R10339, EC 2.5.1.105). Catalysed by 7,8-dihydropterin-6-yl-methyl-4-(beta-D-ribofuranosyl)aminobenzene 5'-phosphate synthase: Cphy_0446.
* Tetrahydrofolate <=> THF-L-glutamate. ATP + Tetrahydrofolate + L-Glutamate <=> ADP + Orthophosphate + THF-L-glutamate (R00942, EC 6.3.2.17). Catalysed by dihydrofolate synthase / folylpolyglutamate synthase: Cphy_2764.
* Molybdoenzyme molybdenum cofactor => Cytidylyl molybdenum cofactor. Molybdoenzyme molybdenum cofactor + CTP <=> Cytidylyl molybdenum cofactor + Diphosphate (R11582, EC 2.7.7.76). Catalysed by molybdenum cofactor cytidylyltransferase: Cphy_1519.
* THF-polyglutamate <=> THF-polyglutamate. ATP + THF-polyglutamate(n) + L-Glutamate <=> ADP + Orthophosphate + THF-polyglutamate(n+1) (R04241, EC 6.3.2.17). Catalysed by dihydrofolate synthase / folylpolyglutamate synthase: Cphy_2764.

Name of this pathway: Folate biosynthesis - Lachnoclostridium phytofermentans
KEGG pathway cpy00790
Class: Metabolism > Metabolism of cofactors and vitamins
